L-valine biosynthesis in Defluviitalea raffinosedens

Class: Amino-acid biosynthesis. Proteins placed by automatic annotation (unreviewed entries).

Sub-pathway: L-valine from pyruvate
Step 1 of 4: acetolactate synthase (EC 2.2.1.6). Genes: ilvB (GND95_07645, A0A7C8HFB9), ilvB (GND95_07600, A0A7C8LJJ4), ilvN (GND95_07605, A0A7C8LQ69)
  2 pyruvate + H(+) = (2S)-2-acetolactate + CO2 [RHEA:25249]
Step 2 of 4: ketol-acid reductoisomerase (NADP(+)) (EC 1.1.1.86); ketol-acid reductoisomerase [NAD(P)(+)] (EC 1.1.1.383). Genes: ilvC (GND95_07610, A0A7C8LTF3)
  (2R)-2,3-dihydroxy-3-methylbutanoate + NADP(+) = (2S)-2-acetolactate + NADPH + H(+) [RHEA:22068]
  (2R,3R)-2,3-dihydroxy-3-methylpentanoate + NADP(+) = (S)-2-ethyl-2-hydroxy-3-oxobutanoate + NADPH + H(+) [RHEA:13493]
Step 3 of 4: dihydroxy-acid dehydratase (EC 4.2.1.9). Genes: ilvD (GND95_07640, A0A7C8HHX5)
  (2R)-2,3-dihydroxy-3-methylbutanoate = 3-methyl-2-oxobutanoate + H2O [RHEA:24809]
  (2R,3R)-2,3-dihydroxy-3-methylpentanoate = (S)-3-methyl-2-oxopentanoate + H2O [RHEA:27694]
Step 4 of 4: branched-chain-amino-acid transaminase (EC 2.6.1.42). Genes: ilvE (GND95_07635, A0A7C8HEQ8)
  L-leucine + 2-oxoglutarate = 4-methyl-2-oxopentanoate + L-glutamate [RHEA:18321]
  L-isoleucine + 2-oxoglutarate = (S)-3-methyl-2-oxopentanoate + L-glutamate [RHEA:24801]
  L-valine + 2-oxoglutarate = 3-methyl-2-oxobutanoate + L-glutamate [RHEA:24813]
